Klebsiella pneumoniae AR_0135

Carbohydrate-active enzymes of this genome, by CAZy family (locus or protein name [GenBank protein]).
Taxonomy ID: 573
Lineage: cellular organisms; Bacteria; Pseudomonadati; Pseudomonadota; Gammaproteobacteria; Enterobacterales; Enterobacteriaceae; Klebsiella; complex; Klebsiella pneumoniae
Glycoside Hydrolases (GH) in 68 proteins; GlycosylTransferases (GT) in 46 proteins; Polysaccharide Lyases (PL) in 1 proteins; Carbohydrate Esterases (CE) in 5 proteins; Carbohydrate-Binding Modules (CBM) in 14 proteins

GH1 (8): AM382_04680 [AXZ30633.1]; AM382_05550 [AXZ30799.1]; AM382_24695 [AXZ34283.1]; AM382_02725 [AXZ30282.1]; AM382_04590 [AXZ30616.1]; AM382_05985 [AXZ30881.1]; AM382_01285 [AXZ30025.1]; AM382_18825 [AXZ33196.1]
GH2 (2): AM382_22675 (LacZ) [AXZ33910.1]; AM382_21440 [AXZ33680.1]
GH3 (2): AM382_20385 [AXZ33478.1]; AM382_01245 [AXZ30017.1]
GH4 (7): AM382_21375 [AXZ33668.1]; AM382_12805 [AXZ34979.1]; AM382_09830 [AXZ31596.1]; AM382_23285 [AXZ34018.1]; AM382_09460 [AXZ31527.1]; AM382_12025 [AXZ31984.1]; AM382_21015 [AXZ33598.1]
GH5+CBM35 (1): AM382_04685 [AXZ30634.1]
GH8 (2): AM382_08740 [AXZ31397.1]; AM382_08780 [AXZ31404.1]
GH13 (2): AM382_24040 [AXZ34160.1]; AM382_12815 (TreC) [AXZ32129.1]
GH18 (1): AM382_20845 [AXZ33565.1]
GH19 (1): AM382_02790 [AXZ30295.1]
GH23 (5): AM382_26505 [AXZ34603.1]; AM382_11700 [AXZ31923.1]; AM382_13890 [AXZ34992.1]; AM382_03455 [AXZ30416.1]; AM382_06245 [AXZ30931.1]
GH23+CBM50+CBM50 (1): AM382_15100 [AXZ32530.1]
GH24 (3): AM382_03885 [AXZ30493.1]; AM382_16710 [AXZ35019.1]; AM382_27185 [AXZ34724.1]
GH31 (2): AM382_09470 [AXZ31529.1]; AM382_18850 [AXZ33201.1]
GH32 (2): AM382_17025 [AXZ32879.1]; AM382_05610 [AXZ34929.1]
GH33 (1): AM382_22965 [AXZ33958.1]
GH36 (1): AM382_10425 [AXZ31704.1]
GH37 (2): AM382_08670 (TreF) [AXZ31384.1]; AM382_26495 (TreA) [AXZ34601.1]
GH42 (2): AM382_12580 [AXZ32084.1]; AM382_16225 [AXZ32737.1]
GH43 (1): AM382_14510 [AXZ32427.1]
GH43+CBM91 (2): AM382_06340 [AXZ30947.1]; AM382_13185 [AXZ32189.1]
GH53 (1): AM382_16220 [AXZ32736.1]
GH77 (1): AM382_08245 [AXZ31301.1]
GH78 (1): AM382_24310 [AXZ34211.1]
GH102 (1): AM382_05185 [AXZ30729.1]
GH103 (1): AM382_04505 [AXZ30599.1]
GH105 (1): AM382_26985 [AXZ34689.1]
GH108 (1): AM382_27500 [AXZ34779.1]
GH186 (2): AM382_20165 (MdoG) [AXZ33439.1]; AM382_24605 (MdoD) [AXZ34265.1]
GHnc (5): AM382_09035 [AXZ31450.1]; AM382_27745 [AXZ34823.1]; AM382_21595 (fragment) [AXZ33710.1]; AM382_21600 (fragment) [AXZ33711.1]; AM382_20340 [AXZ35057.1]
GT2 (12): AM382_00910 [AXZ29959.1]; AM382_12075 (PgaC) [AXZ31993.1]; AM382_08800 (BcsA) [AXZ31408.1]; AM382_00835 [AXZ29945.1]; AM382_21470 [AXZ33686.1]; AM382_08750 (BcsA) [AXZ31398.1]; AM382_09245 [AXZ31488.1]; AM382_08550 [AXZ31362.1]; AM382_09235 [AXZ31486.1]; AM382_09170 [AXZ31475.1]; AM382_00845 [AXZ29947.1]; AM382_20170 [AXZ33440.1]
GT4 (5): AM382_00840 [AXZ29946.1]; AM382_00920 [AXZ29961.1]; AM382_09230 [AXZ31485.1]; AM382_09225 [AXZ31484.1]; AM382_00925 [AXZ29962.1]
GT4+GT2 (1): AM382_13165 [AXZ32186.1]
GT5 (1): AM382_08290 [AXZ31310.1]
GT9 (5): AM382_09220 (RfaQ) [AXZ31483.1]; AM382_20750 [AXZ33546.1]; AM382_09210 (fragment) [AXZ34953.1]; AM382_09190 [AXZ31479.1]; AM382_09195 [AXZ31480.1]
GT19 (1): AM382_14940 [AXZ32509.1]
GT20 (1): AM382_27000 [AXZ34692.1]
GT26 (1): AM382_10915 [AXZ31791.1]
GT28 (1): AM382_14410 (MurG) [AXZ32407.1]
GT30 (1): AM382_09240 [AXZ31487.1]
GT35 (3): AM382_08285 [AXZ31309.1]; AM382_08250 [AXZ31302.1]; AM382_19805 [AXZ33372.1]
GT51 (4): AM382_03285 [AXZ30383.1]; AM382_14780 (MrcB) [AXZ32478.1]; AM382_08150 [AXZ31283.1]; AM382_07375 [AXZ31143.1]
GT56 (1): AM382_10905 [AXZ31789.1]
GT73 (1): AM382_09200 [AXZ31481.1]
GT83 (1): AM382_08535 [AXZ31359.1]
GT111+GT8 (1): AM382_00855 [AXZ29949.1]
GT119 (2): AM382_14405 [AXZ32406.1]; AM382_17860 [AXZ33030.1]
GT120 (1): AM382_10910 [AXZ31790.1]
GT121 (1): AM382_09205 [AXZ34952.1]
PL22 (1): AM382_05635 [AXZ30815.1]
CE4 (1): AM382_23750 (PuuE) [AXZ34106.1]
CE4+GH153 (1): AM382_12080 [AXZ34973.1]
CE8 (1): AM382_18505 [AXZ33134.1]
CE9 (1): AM382_18035 [AXZ33055.1]
CE11 (1): AM382_14440 (LpxC) [AXZ32413.1]
CBM34+GH13 (1): AM382_15775 [AXZ32651.1]
CBM41+CBM48+GH13 (1): AM382_14760 [AXZ32475.1]
CBM48+GH13 (2): AM382_08305 [AXZ31313.1]; AM382_08300 [AXZ31312.1]
CBM50 (4): AM382_05895 [AXZ30863.1]; AM382_26895 [AXZ34671.1]; AM382_23485 [AXZ34056.1]; AM382_04865 [AXZ30668.1]
CBM50+GH23 (1): AM382_26310 [AXZ34567.1]